Organism: Laetiporus sulphureus 93-53. Proteins placed by automatic annotation (unreviewed entries).

Other members. Genes: LAESUDRAFT_688044 (A0A165B8N0)

Pathway: ergosterol biosynthesis (steroid metabolism) in Laetiporus sulphureus 93-53.
